Photosynthesis > calvin cycle > ribulose-1,5-bisphosphat carboxylase/oxygenase (RuBisCo) activity > RuBisCo assembly > auxiliary co-chaperone (CPN20)
Micromonas commoda, MapMan bin assignment (PLAZA 5.0)

Identifier: 1.2.1.2.2
Parent bin: Photosynthesis > calvin cycle > ribulose-1,5-bisphosphat carboxylase/oxygenase (RuBisCo) activity > RuBisCo assembly

Genes assigned to this bin (1):
- MCO12G054
